urea cycle

Organism: Mimulus guttatus
Source: MguttatusCyc enzyme list, placed on PMN pathways by enzyme name (computationally predicted pathway/genome database)

Steps:
1. 2 ATP + hydrogen carbonate + ammonium => 2 ADP + phosphate + carbamoyl phosphate + 2 H+ (EC 6.3.4.16; RXN-13202)
   enzyme: ammonia-dependent carbamoyl-phosphate synthase, encoded by Migut.N03234, Migut.H01123
2. L-ornithine + carbamoyl phosphate <=> H+ + L-citrulline + phosphate (EC 2.1.3.3; ORNCARBAMTRANSFER-RXN)
   enzyme: ornithine carbamoyltransferase, encoded by Migut.M00916
   follows step 5
3. L-aspartate + L-citrulline + ATP => H+ + L-arginino-succinate + diphosphate + AMP (EC 6.3.4.5; ARGSUCCINSYN-RXN)
   enzyme: argininosuccinate synthase, encoded by Migut.N00934, Migut.D00060
4. L-arginino-succinate => L-arginine + fumarate (EC 4.3.2.1; ARGSUCCINLYA-RXN)
   enzyme: argininosuccinate lyase, encoded by Migut.N01596
5. H2O + L-arginine => urea + L-ornithine (EC 3.5.3.1; ARGINASE-RXN)
   enzyme: arginase, encoded by Migut.B01616

Genes (7): Migut.N03234, Migut.H01123, Migut.M00916, Migut.N00934, Migut.D00060, Migut.N01596, Migut.B01616

Identifier: PWY-4984
Synonyms: Krebs ornithine cycle; Krebs-Henseleit cycle
Pathway class: Nitrogen Compound Metabolism
Evidence in the reference record: computational

Summary (from the reference record of this pathway):
General background: L-arginine is an essential protein amino acid which is involved in a variety of vital cellular and developmental functions and is metabolized in several pathways, e.g. in the urea cycle (this pathway). Arginine contributes to the biosynthesis of polyamines (compare superpathway of polyamine biosynthesis), represents a storage and transport form of nitrogen and is a precursor for the formation of the signaling molecule nitric oxide (NO) (see citrulline-nitric oxide cycle) [PMID 13958361]. It has been shown that in plants arginine embodies the highest amount of free amino acid nitrogen which can reach up to 50% in developing seedlings [PMID 16666818]. In this cycle urea is formed from two amino groups stemming from arginine and ammonia. In comparison to ammonia urea is a rather nontoxic compound and may serve as storage compound for recyclable nitrogen. About the pathway: Most but not all enzymes involved in the urea cycle have been characterized in plants. While information about argininosuccinate synthase and carbamoyl phosphate synthase (ammonia) remains sparse the three residual enzymes, ornithine carbamoyltransferase, argininosuccinate lyase and arginase have been distinguished in Arabidopsis thaliana. The cDNA encoding for ornithine carbamoyltransferase (OTC) catalyzing the formation of citrulline has been identified from a T-DNA-tagged mutant [PMID 10561504] and the argininosuccinate lyase, the enzyme that reversibly converts argininosuccinate to arginine and fumarate has been partially purified from Arabidopsis [PMID 17651442]. The last step in the pathway the hydrolyzation of arginine to form ornithine under the liberation of urea is catalyzed by arginase. The enzymatic activity has bee confirmed by functional complementation of an arginase-deficient yeast mutant [PMID 7770544]. Arginase has been localized to mitochondria in soybean [PMID 10787060] which is also expected to be the case for other plants. Therefore arginine must enter the mitochondrion for further metabolization (e.g. arginase), and the resulting ornithine is exported from this organelle indicating the existence of amino acid transporters involved in the pathway. Recently mitochondrial transporters specific for arginine have been found and characterized in Arabidopsis supporting the current view of the pathway [PMID 16730327].
